Organism: Desulforamulus putei DSM 12395. Proteins placed by automatic annotation (unreviewed entries).

Sub-pathway: L-glutamate 5-semialdehyde from L-glutamate
Step 1 of 2: glutamate 5-kinase (EC 2.7.2.11). Genes: proB (SAMN02745133_01664, A0A1M4YB16)
  L-glutamate + ATP = L-glutamyl 5-phosphate + ADP [RHEA:14877]
Step 2 of 2: glutamate-5-semialdehyde dehydrogenase (EC 1.2.1.41). Genes: proA (SAMN02745133_01665, A0A1M4YBR4)
  L-glutamate 5-semialdehyde + phosphate + NADP(+) = L-glutamyl 5-phosphate + NADPH + H(+) [RHEA:19541]

Sub-pathway: L-proline from L-glutamate 5-semialdehyde
Step 1 of 1: pyrroline-5-carboxylate reductase (EC 1.5.1.2). Genes: proC (SAMN02745133_01666, A0A1M4YB82)
  L-proline + NADP(+) = (S)-1-pyrroline-5-carboxylate + NADPH + 2 H(+) [RHEA:14109]
  L-proline + NAD(+) = (S)-1-pyrroline-5-carboxylate + NADH + 2 H(+) [RHEA:14105]

Pathway: L-proline biosynthesis (amino-acid biosynthesis) in Desulforamulus putei DSM 12395.
